Organism: Amycolatopsis vastitatis. Proteins placed by automatic annotation (unreviewed entries).

Sub-pathway: UDP-alpha-D-glucuronate from UDP-alpha-D-glucose
Step 1 of 1: UDP-glucose 6-dehydrogenase (EC 1.1.1.22). Genes: CF165_47555 (A0A229SL32), CF165_21770 (A0A229T434), CF165_02090 (A0A229TK03)
  UDP-alpha-D-glucose + 2 NAD(+) + H2O = UDP-alpha-D-glucuronate + 2 NADH + 3 H(+) [RHEA:23596]

Pathway: UDP-alpha-D-glucuronate biosynthesis (nucleotide-sugar biosynthesis) in Amycolatopsis vastitatis.
